# Lipid metabolism > fatty acid biosynthesis > mitochondrial fatty acid synthase (mtFAS) system > enoyl-ACP reductase (mtER)

Organism: Oryza sativa ssp. japonica
Source: MapMan bin assignment (PLAZA 5.0)

Genes assigned to this bin (1):
- Os12g0102100

Identifier: 5.1.5.7
Parent bin: Lipid metabolism > fatty acid biosynthesis > mitochondrial fatty acid synthase (mtFAS) system
